# A0A8I6A6D0
Organism: Rattus norvegicus (translated from human by orthology)
Identifier: A0A8I6A6D0

Regulation collected from pathway and interaction resources:
- A0A0G2JSI8 regulates transcription of A0A8I6A6D0 [HTRIdb; PMID 20610535]
- Chd4 represses transcription of A0A8I6A6D0 [IntAct; PMID 26859351]
- E2f4 regulates transcription of A0A8I6A6D0 [HTRIdb; PMID 17531812]
- Foxp3 regulates transcription of A0A8I6A6D0 [HTRIdb; PMID 20554955]